Oxalate degradation in Lentzea xinjiangensis

Class: Metabolic intermediate degradation. Proteins placed by automatic annotation (unreviewed entries).

Sub-pathway: CO(2) and formate from oxalate
Step 1 of 2: formyl-CoA transferase (EC 2.8.3.16). Genes: frc (SAMN05216188_108141, A0A1H9LXJ1)
  formyl-CoA + oxalate = oxalyl-CoA + formate [RHEA:16545]
